Propanoate degradation in Massilia yuzhufengensis

Class: Organic acid metabolism. Proteins placed by automatic annotation (unreviewed entries).

Member: methylisocitrate lyase (EC 4.1.3.30). Genes: prpB (SAMN05216204_107173, A0A1I1K9J8)
  (2S,3R)-3-hydroxybutane-1,2,3-tricarboxylate = pyruvate + succinate [RHEA:16809]
